Organism: Bipolaris sorokiniana ND90Pr. Proteins placed by automatic annotation (unreviewed entries).

Member: 2-(3-amino-3-carboxypropyl)histidine synthase (EC 2.5.1.108). Genes: COCSADRAFT_160372 (M2T4F7)
  L-histidyl-[translation elongation factor 2] + S-adenosyl-L-methionine = 2-[(3S)-amino-3-carboxypropyl]-L-histidyl-[translation elongation factor 2] + S-methyl-5'-thioadenosine + H(+) [RHEA:36783]
Member: diphthine methyl ester synthase (EC 2.1.1.314). Genes: COCSADRAFT_138369 (M2TBR2)
  2-[(3S)-amino-3-carboxypropyl]-L-histidyl-[translation elongation factor 2] + 4 S-adenosyl-L-methionine = diphthine methyl ester-[translation elongation factor 2] + 4 S-adenosyl-L-homocysteine + 3 H(+) [RHEA:42652]
Member. Genes: COCSADRAFT_166351 (M2SQ47)
  2 [3Fe-4S](0)-[protein] + 2 Fe(2+)-[Dph3] + NADH = 2 [4Fe-4S](1+)-[protein] + 2 [Dph3] + NAD(+) + H(+) [RHEA:71239]
  [3Fe-4S](1+)-[protein] + Fe(2+)-[Dph3] = [3Fe-4S](0)-[protein] + Fe(3+)-[Dph3] [RHEA:71235]
Other members. Genes: COCSADRAFT_38780 (M2SYG4), COCSADRAFT_33090 (M2THE2)

Pathway: peptidyl-diphthamide biosynthesis (protein modification) in Bipolaris sorokiniana ND90Pr.
